One subsystem of EMBL GEMs Aquamicrobium defluvii W13Z1, a genome-scale metabolic model of Aquamicrobium defluvii W13Z1: 12 reactions and 9 genes.
The model file names no subsystems; reactions are grouped by the subsystem or pathway that their identifiers have in BiGG, VMH, KEGG or MetaCyc, so a group may be only a fragment of its pathway.

1. Murein D,D-carboxypeptidase (murein5p3p) (periplasm), EC 3.4.16.4
   H2O + Two linked disacharide pentapeptide and tripeptide murein units (uncrosslinked, middle of chain) => D-Alanine + Two linked disacharide tetrapeptide and tripeptide murein units (uncrosslinked, middle of chain)  (periplasm)
   Genes: WP_035028766.1 or WP_051520813.1 or WP_084496536.1

2. Murein L,D-carboxypeptidase (murein4p3p) (periplasm), EC 3.4.17.13
   H2O + Two linked disacharide tetrapeptide and tripeptide murein units (uncrosslinked, middle of chain) => D-Alanine + Two linked disacharide tripeptide murein units (uncrosslinked, middle of chain)  (periplasm)

3. Murein polymerizing transglycosylase
   2 Undecaprenyl-diphospho-N-acetylmuramoyl-(N-acetylglucosamine)-L-ala-D-glu-meso-2,6-diaminopimeloyl-D-ala-D-ala [cytosol] => 2 H+ [cytosol] + 2 Undecaprenyl diphosphate [cytosol] + Two linked disacharide pentapeptide murein units (uncrosslinked, middle of chain) [periplasm]
   Genes: WP_035023578.1 or WP_035024046.1 or WP_035024553.1 or WP_035032752.1 or (WP_035029936.1 and WP_035032752.1)

4. Murein crosslinking transpeptidase 1A:(A2pm->D-ala) (periplasm)
   Two linked disacharide pentapeptide murein units (uncrosslinked, middle of chain) => D-Alanine + Two disacharide linked murein units, pentapeptide crosslinked tetrapeptide (A2pm->D-ala) (middle of chain)  (periplasm)

5. Murein D,D-carboxypeptidase (murein5px4p) (periplasm), EC 3.4.16.4
   H2O + Two disacharide linked murein units, pentapeptide crosslinked tetrapeptide (A2pm->D-ala) (middle of chain) => D-Alanine + Two disacharide linked murein units, tetrapeptide corsslinked tetrapeptide (A2pm->D-ala) (middle of chain)  (periplasm)
   Genes: WP_035028766.1 or WP_051520813.1 or WP_084496536.1

6. Murein crosslinking transpeptidase 1B:(A2pm->A2pm) (periplasm)
   Two linked disacharide pentapeptide murein units (uncrosslinked, middle of chain) => D-Alanyl-D-alanine + Two disacharide linked murein units, pentapeptide corsslinked tripeptide (A2pm->A2pm) (middle of chain)  (periplasm)

7. Murein D,D-carboxypeptidase (murein5p5p) (periplasm), EC 3.4.16.4
   H2O + Two linked disacharide pentapeptide murein units (uncrosslinked, middle of chain) => D-Alanine + Two linked disacharide pentapeptide and tetrapeptide murein units (uncrosslinked, middle of chain)  (periplasm)
   Genes: WP_035028766.1 or WP_051520813.1 or WP_084496536.1

8. Murein D,D-carboxypeptidase (murein5p4p) (periplasm), EC 3.4.16.4
   H2O + Two linked disacharide pentapeptide and tetrapeptide murein units (uncrosslinked, middle of chain) => D-Alanine + Two linked disacharide tetrapeptide murein units (uncrosslinked, middle of chain)  (periplasm)
   Genes: WP_035028766.1 or WP_051520813.1 or WP_084496536.1

9. Murein L,D-carboxypeptidase (murein4p4p) (periplasm), EC 3.4.17.13
   H2O + Two linked disacharide tetrapeptide murein units (uncrosslinked, middle of chain) => D-Alanine + Two linked disacharide tetrapeptide and tripeptide murein units (uncrosslinked, middle of chain)  (periplasm)

10. Murein polymerizing transglycosylase 2 (three linked units)
   Undecaprenyl-diphospho-N-acetylmuramoyl-(N-acetylglucosamine)-L-ala-D-glu-meso-2,6-diaminopimeloyl-D-ala-D-ala [cytosol] + Two linked disacharide pentapeptide murein units (uncrosslinked, middle of chain) [periplasm] => H+ [cytosol] + Undecaprenyl diphosphate [cytosol] + Three linked disacharide pentapeptide murein units (uncrosslinked, middle of chain) [periplasm]
   Genes: WP_035021968.1 or WP_035032752.1 or (WP_035029936.1 and WP_035032752.1)

11. Murein crosslinking transpeptidase 1A:(A2pm->D-ala) (periplasm)
   Three linked disacharide pentapeptide murein units (uncrosslinked, middle of chain) => 2 D-Alanine + Three disacharide linked murein units (pentapeptide crosslinked tetrapeptide (A2pm->D-ala) tetrapeptide corsslinked tetrapeptide (A2pm->D-ala)) (middle of chain)  (periplasm)

12. Murein D,D-carboxypeptidase (murein5px4px4p) (periplasm), EC 3.4.16.4
   H2O + Three disacharide linked murein units (pentapeptide crosslinked tetrapeptide (A2pm->D-ala) tetrapeptide corsslinked tetrapeptide (A2pm->D-ala)) (middle of chain) => D-Alanine + Three disacharide linked murein units (tetrapeptide crosslinked tetrapeptide (A2pm->D-ala) & tetrapeptide corsslinked tetrapeptide (A2pm->D-ala)) (middle of chain)  (periplasm)
   Genes: WP_035028766.1 or WP_051520813.1 or WP_084496536.1

Subsystem: Murein Biosynthesis